A KEGG organism pathway
Organism: Apteryx rowi (Okarito brown kiwi) (Eukaryotes > Animals > Birds > Palaeognathae)
Genes are placed on KEGG's reference pathway by orthology. The organism may not use every step.

## Genes
- SRP54 (112977901): signal recognition particle 54 kDa protein [K03106; EC 3.6.5.4]
- SEC61A1 (112970766): protein transport protein Sec61 subunit alpha [K10956]
- SEC61A2 (112978062): protein transport protein Sec61 subunit alpha isoform X1 [K10956]
- SEC61B (112960652): protein transport protein Sec61 subunit beta isoform X1 [K09481]
- SEC61G (112976414): protein transport protein Sec61 subunit gamma [K07342]
- SEC62 (112964223): translocation protein SEC62 isoform X1 [K12275]
- SEC63 (112974126): translocation protein SEC63 homolog isoform X1 [K09540]
- HSPA5 (112977786): endoplasmic reticulum chaperone BiP isoform X1 [K09490; EC 5.6.1.10]
- SRP9 (112963398): signal recognition particle 9 kDa protein [K03109]
- SRP14 (112977876): signal recognition particle 14 kDa protein [K03104]
- UBA7 (112960581): ubiquitin-like modifier-activating enzyme 7 [K03108]
- SRP72 (112973806): signal recognition particle subunit SRP72 isoform X1 [K03108]
- SRP68 (112977704): signal recognition particle subunit SRP68 [K03107]
- SRP19 (112963125): signal recognition particle 19 kDa protein [K03105]
- SRPRA (112968925): signal recognition particle receptor subunit alpha [K13431]
- GET3 (112962285): ATPase ASNA1 [K01551; EC 7.3.2.7, 7.3.-.-]
- GET4 (112974418): Golgi to ER traffic protein 4 homolog isoform X1 [K23387]
- SGTA (112965626): small glutamine-rich tetratricopeptide repeat-containing protein alpha [K16365]
- GET1 (112972533): tail-anchored protein insertion receptor WRB [K22384]
- TMEM208 (112975395): transmembrane protein 208 [K27164]
- SPCS1 (112974721): signal peptidase complex subunit 1 [K12946; EC 3.4.-.-]
- SPCS2 (112975280): signal peptidase complex subunit 2 [K12947; EC 3.4.-.-]
- SPCS3 (112966785): signal peptidase complex subunit 3 [K12948; EC 3.4.-.-]
- SEC11A (112967244): signal peptidase complex catalytic subunit SEC11A isoform X1 [K13280; EC 3.4.21.89]
- SEC11C (112968176): signal peptidase complex catalytic subunit SEC11C isoform X1 [K13280; EC 3.4.21.89]
- IMMP1L (112976442): mitochondrial inner membrane protease subunit 1 isoform X1 [K09647; EC 3.4.21.-]
- IMMP2L (112968961): mitochondrial inner membrane protease subunit 2 isoform X1 [K09648; EC 3.4.21.-]

This pathway is Protein export - Apteryx rowi (Okarito brown kiwi).
KEGG pathway arow03060
Class: Genetic Information Processing > Folding, sorting and degradation

The protein export is the active transport of proteins from the cytoplasm to the exterior of the cell, or to the periplasmic compartment in Gram-negative bacteria. The sec dependent pathway is the general protein export system that transports newly synthesized proteins into or across the cell membrane. The translocation channel is formed from a conserved trimeric membrane protein complex, called the Sec61/SecY complex. The twin-arginine translocation (Tat) pathway is another protein transport system that transports folded proteins in bacteria, archaea, and chloroplasts. Many Tat systems comprise three functionally different membrane proteins, TatA, TatB, and TatC, but TatA and TatE seem to have overlapping functions, with TatA having by far the more important role.
